# Folate biosynthesis - Prionailurus viverrinus (fishing cat)
KEGG pathway pviv00790
Organism: Prionailurus viverrinus (fishing cat) (Eukaryotes > Animals > Mammals > Carnivora)
Derived from the reference map by orthology, which does not show that the pathway is active here.
Class: Metabolism > Metabolism of cofactors and vitamins

## Tetrahydrobiopterin biosynthesis, GTP => BH4 (module M00842, complete in this genome)
1. GTP => Formamidopyrimidine nucleoside triphosphate. GTP + H2O <=> Formamidopyrimidine nucleoside triphosphate (R00428, EC 3.5.4.16). Catalysed by GTP cyclohydrolase IA: GCH1 (125168702).
2. Formamidopyrimidine nucleoside triphosphate => 2,5-Diaminopyrimidine nucleoside triphosphate. Formamidopyrimidine nucleoside triphosphate + H2O <=> 2,5-Diaminopyrimidine nucleoside triphosphate + Formate (R05046, EC 3.5.4.16). Catalysed by GTP cyclohydrolase IA: GCH1.
3. 2,5-Diaminopyrimidine nucleoside triphosphate <=> 2,5-Diamino-6-(5'-triphosphoryl-3',4'-trihydroxy-2'-oxopentyl)-amino-4-oxopyrimidine (R05048, EC 3.5.4.16). Catalysed by GTP cyclohydrolase IA: GCH1.
4. 2,5-Diamino-6-(5'-triphosphoryl-3',4'-trihydroxy-2'-oxopentyl)-amino-4-oxopyrimidine => 7,8-Dihydroneopterin 3'-triphosphate. 7,8-Dihydroneopterin 3'-triphosphate + H2O <=> 2,5-Diamino-6-(5'-triphosphoryl-3',4'-trihydroxy-2'-oxopentyl)-amino-4-oxopyrimidine (R04639, EC 3.5.4.16). Catalysed by GTP cyclohydrolase IA: GCH1.
5. 7,8-Dihydroneopterin 3'-triphosphate => 6-Pyruvoyltetrahydropterin. 7,8-Dihydroneopterin 3'-triphosphate <=> 6-Pyruvoyltetrahydropterin + Triphosphate (R04286, EC 4.2.3.12). Catalysed by 6-pyruvoyltetrahydropterin/6-carboxytetrahydropterin synthase: PTS (125176289).
6. 6-Pyruvoyltetrahydropterin => Tetrahydrobiopterin. Tetrahydrobiopterin + 2 NADP+ <=> 6-Pyruvoyltetrahydropterin + 2 NADPH + 2 H+ (R08208, EC 1.1.1.153). Catalysed by sepiapterin reductase: SPR (125163036).

## Molybdenum cofactor biosynthesis, GTP => molybdenum cofactor (module M00880, complete in this genome)
1. GTP => (8S)-3',8-Cyclo-7,8-dihydroguanosine 5'-triphosphate. GTP + S-Adenosyl-L-methionine + Reduced acceptor <=> (8S)-3',8-Cyclo-7,8-dihydroguanosine 5'-triphosphate + 5'-Deoxyadenosine + L-Methionine + Acceptor (R09394, EC 4.1.99.22). Catalysed by GTP 3',8-cyclase / cyclic pyranopterin monophosphate synthase: MOCS1 (125165473).
2. (8S)-3',8-Cyclo-7,8-dihydroguanosine 5'-triphosphate => Precursor Z. (8S)-3',8-Cyclo-7,8-dihydroguanosine 5'-triphosphate + H2O <=> Precursor Z + Diphosphate (R11372, EC 4.6.1.17). Catalysed by GTP 3',8-cyclase / cyclic pyranopterin monophosphate synthase: MOCS1.
3. Precursor Z => Molybdopterin. Precursor Z + 2 Thiocarboxy-[sulfur-carrier protein] <=> Molybdopterin + 2 Sulfur-carrier protein (R09395, EC 2.8.1.12). Catalysed by molybdopterin synthase catalytic subunit: MOCS2 (125146708).
4. Molybdopterin => Adenylated molybdopterin. ATP + Molybdopterin <=> Diphosphate + Adenylated molybdopterin (R09726, EC 2.7.7.75). Catalysed by gephyrin: GPHN (125168413).
5. Adenylated molybdopterin => Molybdoenzyme molybdenum cofactor. Adenylated molybdopterin + Molybdate <=> Molybdoenzyme molybdenum cofactor + AMP + H2O (R09735, EC 2.10.1.1). Catalysed by gephyrin: GPHN.

## Tetrahydrofolate biosynthesis, GTP => THF (module M00126, partly present)
1. GTP => Formamidopyrimidine nucleoside triphosphate. Reaction R00428 (GCH1), as in step 1 of module M00842.
2. Formamidopyrimidine nucleoside triphosphate => 2,5-Diaminopyrimidine nucleoside triphosphate. Reaction R05046 (GCH1), as in step 2 of module M00842.
3. 2,5-Diaminopyrimidine nucleoside triphosphate => 2,5-Diamino-6-(5'-triphosphoryl-3',4'-trihydroxy-2'-oxopentyl)-amino-4-oxopyrimidine. Reaction R05048 (GCH1), as in step 3 of module M00842.
4. 2,5-Diamino-6-(5'-triphosphoryl-3',4'-trihydroxy-2'-oxopentyl)-amino-4-oxopyrimidine => 7,8-Dihydroneopterin 3'-triphosphate. Reaction R04639 (GCH1), as in step 4 of module M00842.
5. 7,8-Dihydroneopterin 3'-triphosphate => Dihydroneopterin phosphate. Reaction R04638. No gene is listed for this step.
6. Dihydroneopterin phosphate => 7,8-Dihydroneopterin. Reaction R04621. No gene is listed for this step.
* Alternative to steps 5-6: 7,8-Dihydroneopterin 3'-triphosphate => 7,8-Dihydroneopterin. 7,8-Dihydroneopterin 3'-triphosphate + 3 H2O <=> 7,8-Dihydroneopterin + 3 Orthophosphate (R04620, EC 3.1.3.1). Catalysed by alkaline phosphatase: ALPI (125172653), ALPL (125173443).
7. 7,8-Dihydroneopterin => 6-(Hydroxymethyl)-7,8-dihydropterin. Reaction R03504. No gene is listed for this step.
8. 6-(Hydroxymethyl)-7,8-dihydropterin => 6-Hydroxymethyl-7,8-dihydropterin diphosphate. Reaction R03503. No gene is listed for this step.
9. From the product of step 7: 6-(Hydroxymethyl)-7,8-dihydropterin => Dihydropteroate. Reaction R03066. No gene is listed for this step.
10. From the product of step 8: 6-Hydroxymethyl-7,8-dihydropterin diphosphate => Dihydropteroate. Reaction R03067. No gene is listed for this step.
11. Dihydropteroate => Dihydrofolate. ATP + Dihydropteroate + L-Glutamate <=> ADP + Orthophosphate + Dihydrofolate (R02237, EC 6.3.2.17). Catalysed by folylpolyglutamate synthase: FPGS (125149914).
12. Dihydrofolate <=> Tetrahydrofolate. Tetrahydrofolate + NAD+ <=> Dihydrofolate + NADH + H+ (R00936, EC 1.5.1.3). Catalysed by dihydrofolate reductase: 125152816, DHFR (125165658). Alternatively: Tetrahydrofolate + NADP+ <=> Dihydrofolate + NADPH + H+ (R00939, EC 1.5.1.3). Catalysed by dihydrofolate reductase: 125152816, DHFR.

## Further reactions
* 7,8-Dihydroneopterin 3'-triphosphate => 6-Carboxy-5,6,7,8-tetrahydropterin. 7,8-Dihydroneopterin 3'-triphosphate + H2O <=> 6-Carboxy-5,6,7,8-tetrahydropterin + Acetaldehyde + Triphosphate (R09959, EC 4.1.2.50). Catalysed by 6-pyruvoyltetrahydropterin/6-carboxytetrahydropterin synthase: PTS.
* Dihydrofolate <=> Folate. Dihydrofolate + NAD+ <=> Folate + NADH + H+ (R02235, EC 1.5.1.3). Catalysed by dihydrofolate reductase: 125152816, DHFR.
* Folate => Tetrahydrofolate. Tetrahydrofolate + 2 NAD+ <=> Folate + 2 NADH + 2 H+ (R00937, EC 1.5.1.3). Catalysed by dihydrofolate reductase: 125152816, DHFR.
* Tetrahydrofolate <=> THF-L-glutamate. ATP + Tetrahydrofolate + L-Glutamate <=> ADP + Orthophosphate + THF-L-glutamate (R00942, EC 6.3.2.17). Catalysed by folylpolyglutamate synthase: FPGS.
* Folate => Tetrahydrofolate. Tetrahydrofolate + 2 NADP+ <=> Folate + 2 NADPH + 2 H+ (R00940, EC 1.5.1.3). Catalysed by dihydrofolate reductase: 125152816, DHFR.
* Dihydrofolate <=> Folate. Dihydrofolate + NADP+ <=> Folate + NADPH + H+ (R02236, EC 1.5.1.3). Catalysed by dihydrofolate reductase: 125152816, DHFR.
* 6-Pyruvoyltetrahydropterin => 6-Lactoyl-5,6,7,8-tetrahydropterin. 6-Lactoyl-5,6,7,8-tetrahydropterin + NADP+ <=> 6-Pyruvoyltetrahydropterin + NADPH + H+ (R04285, EC 1.1.1.184, 1.1.1.21). Catalysed by aldehyde reductase: AKR1B1 (125156488); carbonyl reductase 1: 125174566, 125174567, 125175207, 125175544.
* 6-Lactoyl-5,6,7,8-tetrahydropterin => Tetrahydrobiopterin. Tetrahydrobiopterin + NADP+ <=> 6-Lactoyl-5,6,7,8-tetrahydropterin + NADPH + H+ (R01813, EC 1.1.1.153). Catalysed by sepiapterin reductase: SPR.
* Tetrahydrobiopterin => 4a-Hydroxytetrahydrobiopterin. L-Phenylalanine + Tetrahydrobiopterin + Oxygen <=> L-Tyrosine + 4a-Hydroxytetrahydrobiopterin (R07211, EC 1.14.16.1). Catalysed by phenylalanine-4-hydroxylase: PAH (125170440).
* 4a-Hydroxytetrahydrobiopterin => Dihydrobiopterin. 4a-Hydroxytetrahydrobiopterin <=> Dihydrobiopterin + H2O (R04734, EC 4.2.1.96). Catalysed by 4a-hydroxytetrahydrobiopterin dehydratase: PCBD1 (125147464), 125147907, PCBD2 (125163292).
* Dihydrobiopterin <=> Tetrahydrobiopterin. Dihydrobiopterin + NADH + H+ <=> Tetrahydrobiopterin + NAD+ (R01793, EC 1.5.1.34). Catalysed by dihydropteridine reductase: QDPR (125164626).
* Tetrahydrobiopterin => 4a-Hydroxytetrahydrobiopterin. L-Tyrosine + Tetrahydrobiopterin + Oxygen <=> 3,4-Dihydroxy-L-phenylalanine + 4a-Hydroxytetrahydrobiopterin (R07212, EC 1.14.16.2). Catalysed by tyrosine 3-monooxygenase: TH (125146679).
* Tetrahydrobiopterin => 4a-Hydroxytetrahydrobiopterin. L-Tryptophan + Tetrahydrobiopterin + Oxygen <=> 5-Hydroxy-L-tryptophan + 4a-Hydroxytetrahydrobiopterin (R07213, EC 1.14.16.4). Catalysed by tryptophan 5-monooxygenase: TPH2 (125171142), TPH1 (125176723).
* Dihydrobiopterin <=> Tetrahydrobiopterin. Dihydrobiopterin + NADPH + H+ <=> Tetrahydrobiopterin + NADP+ (R01794, EC 1.5.1.34). Catalysed by dihydropteridine reductase: QDPR.
* 7,8-Dihydrobiopterin => Tetrahydrobiopterin. Tetrahydrobiopterin + NADP+ <=> 7,8-Dihydrobiopterin + NADPH + H+ (R11765, EC 1.5.1.3). Catalysed by dihydrofolate reductase: 125152816, DHFR.
* Sepiapterin => 7,8-Dihydrobiopterin. 7,8-Dihydrobiopterin + NADP+ <=> Sepiapterin + NADPH + H+ (R02975, EC 1.1.1.153, 1.1.1.184). Catalysed by sepiapterin reductase: SPR; carbonyl reductase 1: 125174566, 125174567, 125175207, 125175544.
* 6-Pyruvoyltetrahydropterin => 6-(1'-Hydroxy-2'-oxopropyl)-tetrahydropterin. 6-(1'-Hydroxy-2'-oxopropyl)-tetrahydropterin + NADP+ <=> 6-Pyruvoyltetrahydropterin + NADPH + H+ (R11763, EC 1.1.1.153, 1.1.1.213). Catalysed by sepiapterin reductase: SPR; aldo-keto reductase family 1 member C3: 125169528.
* 6-(1'-Hydroxy-2'-oxopropyl)-tetrahydropterin => Tetrahydrobiopterin. Tetrahydrobiopterin + NADP+ <=> 6-(1'-Hydroxy-2'-oxopropyl)-tetrahydropterin + NADPH + H+ (R11764, EC 1.1.1.21). Catalysed by aldehyde reductase: AKR1B1.
* Molybdoenzyme molybdenum cofactor => Thio-molybdenum cofactor. Molybdoenzyme molybdenum cofactor + L-Cysteine + Reduced acceptor + H+ <=> Thio-molybdenum cofactor + L-Alanine + H2O + Acceptor (R11583, EC 2.8.1.9). Catalysed by molybdenum cofactor sulfurtransferase: MOCOS (125148581).
* THF-polyglutamate <=> THF-polyglutamate. ATP + THF-polyglutamate(n) + L-Glutamate <=> ADP + Orthophosphate + THF-polyglutamate(n+1) (R04241, EC 6.3.2.17). Catalysed by folylpolyglutamate synthase: FPGS.
* THF-polyglutamate => Tetrahydrofolate. THF-polyglutamate + (n-1) H2O <=> Tetrahydrofolate + (n-1) L-Glutamate (R04242, EC 3.4.19.9). Catalysed by gamma-glutamyl hydrolase: GGH (125156536).

## Modules complete in this genome
* Tetrahydrobiopterin biosynthesis, GTP => BH4 (M00842)
* Molybdenum cofactor biosynthesis, GTP => molybdenum cofactor (M00880)
